pyruvate fermentation to butanoate in Roseitalea porphyridii
Subsystem of Roseitalea-porphyridii (paromita98/RECONSTRUCTION-OF-GENOME-SCALE-METABOLIC-MODEL), a genome-scale metabolic model of Roseitalea porphyridii. It holds 29 reactions and 9 genes.

reaction | equation | compartment | EC | gene rule | PMID
rxn01451_c0: (S)-3-Hydroxybutanoyl-CoA:NAD+ oxidoreductase | NAD + (S)-3-Hydroxybutyryl-CoA <=> H+ + NADH + Acetoacetyl-CoA | cytosol | 1.1.1.35 | NZ_CP036532_1_2273788_2271812 or NZ_CP036532_1_379299_381452 | -
rxn00178_c0: Acetyl-CoA:acetyl-CoA C-acetyltransferase | 2 Acetyl-CoA <=> CoA + Acetoacetyl-CoA | cytosol | 2.3.1.9 | NZ_CP036532_1_2287126_2288313 or NZ_CP036532_1_377404_378609 or NZ_CP036532_1_97785_96613 | -
rxn02167_c0: (S)-3-Hydroxybutanoyl-CoA hydro-lyase | (S)-3-Hydroxybutyryl-CoA <=> H2O + Crotonyl-CoA | cytosol | 4.2.1.150 | - | -
rxn02168_c0: (3R)-3-Hydroxybutanoyl-CoA hydro-lyase | (R)-3-Hydroxybutanoyl-CoA <=> H2O + Crotonyl-CoA | cytosol | 4.2.1.150 | - | -
rxn03874_c0: rxn03874 | H2O + H+ + Crotonyl-CoA <=> 3-Hydroxybutanoyl-CoA | cytosol | 4.2.1.150 | - | -
rxn90001_c0: Butyryl-CoA dehydrogenase (Etf complex) | 2 NADH + Crotonyl-CoA + 2 Oxidizedferredoxin => 2 NAD + Butyryl-CoA + 2 Reducedferredoxin | cytosol | 1.3.1.109 | NZ_CP036532_1_2099813_2098671 or NZ_CP036532_1_902110_903243 | -
rxn00871_c0: butanoyl-CoA:phosphate butanoyltransferase | Phosphate + Butyryl-CoA <=> CoA + Butanoylphosphate | cytosol | 2.3.1.19 | NZ_CP036532_1_2400548_2401369 | -
rxn00874_c0: butanoyl-CoA:acetyl-CoA C-butanoyltransferase | Acetyl-CoA + Butyryl-CoA <=> CoA + 3-Oxohexanoyl-CoA | cytosol | 2.3.1.9, 2.3.1.16 | - | -
rxn03249_c0: (S)-Hydroxyhexanoyl-CoA:NAD+ oxidoreductase | NAD + (S)-Hydroxyhexanoyl-CoA <=> H+ + NADH + 3-Oxohexanoyl-CoA | cytosol | 1.1.1.35 | NZ_CP036532_1_2273788_2271812 or NZ_CP036532_1_379299_381452 | -
rxn05938_c0: pyruvate ferredoxin oxidoreductase | H+ + CO2 + Acetyl-CoA + 2 Reducedferredoxin <=> Pyruvate + CoA + 2 Oxidizedferredoxin | cytosol | 1.2.7.1, 1.2.7.2 | - | -
rxn10951_c0: PDH2 | 2 H+ + Pyruvate + CoA + FMN => CO2 + Acetyl-CoA + FMNH2 | cytosol | 1.2.7.1, 1.2.7.2 | - | -
rxn05940_c0: 2-oxobutanoate:ferredoxin 2-oxidoreductase (CoA-propionylating) | CoA + 2-Oxobutyrate + 2 Oxidizedferredoxin => H+ + CO2 + Propionyl-CoA + 2 Reducedferredoxin | cytosol | 1.2.7.1, 1.2.7.2 | - | -
rxn03239_c0: (S)-3-Hydroxyhexadecanoyl-CoA:NAD+ oxidoreductase | NAD + (S)-3-Hydroxyhexadecanoyl-CoA <=> H+ + NADH + 3-Oxopalmitoyl-CoA | cytosol | 1.1.1.35 | NZ_CP036532_1_2273788_2271812 or NZ_CP036532_1_379299_381452 | -
rxn03242_c0: (S)-3-Hydroxydodecanoyl-CoA:NAD+ oxidoreductase | NAD + (S)-3-Hydroxydodecanoyl-CoA <=> H+ + NADH + 3-Oxododecanoyl-CoA | cytosol | 1.1.1.35 | NZ_CP036532_1_2273788_2271812 or NZ_CP036532_1_379299_381452 | -
rxn03244_c0: (S)-Hydroxydecanoyl-CoA:NAD+ oxidoreductase | NAD + (S)-Hydroxydecanoyl-CoA <=> H+ + NADH + 3-Oxodecanoyl-CoA | cytosol | 1.1.1.35 | NZ_CP036532_1_2273788_2271812 or NZ_CP036532_1_379299_381452 | -
rxn03246_c0: (S)-Hydroxyoctanoyl-CoA:NAD+ oxidoreductase | NAD + (S)-Hydroxyoctanoyl-CoA <=> H+ + NADH + 3-Oxooctanoyl-CoA | cytosol | 1.1.1.35 | NZ_CP036532_1_2273788_2271812 or NZ_CP036532_1_379299_381452 | -
rxn03287_c0: 3alpha,7alpha,24-trihydroxy-5beta-cholestanoyl-CoA:NAD+ oxidoreductase | NAD + 3alpha,7alpha,24-Trihydroxy-5beta-cholestanoyl-CoA <=> H+ + NADH + 3alpha,7alpha-Dihydroxy-5beta-24-oxocholestanoyl-CoA | cytosol | 1.1.1.35 | NZ_CP036532_1_2273788_2271812 or NZ_CP036532_1_379299_381452 | -
rxn03289_c0: 3alpha,7alpha,12alpha,24-tetrahydroxy-5beta-cholestanoyl-CoA:NAD+ oxidoreductase | NAD + 3alpha,7alpha,12alpha,24-Tetrahydroxy-5beta-cholestanoyl-CoA <=> H+ + NADH + 3alpha,7alpha,12alpha-Trihydroxy-5beta-24-oxocholestanoyl-CoA | cytosol | 1.1.1.35 | NZ_CP036532_1_2273788_2271812 or NZ_CP036532_1_379299_381452 | -
rxn15495_c0: 3alpha,7alpha,12alpha,24-tetrahydroxy-5beta-cholestanoyl-CoA:NAD+ oxidoreductase | NAD + (24R,25R)-3alpha,7alpha,12alpha,24-Tetrahydroxy-5beta-cholestan-26- oyl-CoA <=> H+ + NADH + 3alpha,7alpha,12alpha-Trihydroxy-5beta-24-oxocholestanoyl-CoA | cytosol | 1.1.1.35 | NZ_CP036532_1_2273788_2271812 or NZ_CP036532_1_379299_381452 | -
rxn03860_c0: (3S)-3-Hydroxyacyl-CoA:NAD+ oxidoreductase | NAD + (Hydroxymethylphenyl)succinyl-CoA <=> H+ + NADH + Benzoylsuccinyl-CoA | cytosol | 1.1.1.35 | NZ_CP036532_1_2273788_2271812 or NZ_CP036532_1_379299_381452 | -
rxn04750_c0: (S)-3-hydroxyacyl-CoA:NAD+ oxidoreductase | H+ + NADH + 3-Oxoadipyl-CoA => NAD + (3S)-3-Hydroxyadipyl-CoA | cytosol | 1.1.1.35 | NZ_CP036532_1_2273788_2271812 or NZ_CP036532_1_379299_381452 | -
rxn06037_c0: (3S)-3-Hydroxyacyl-CoA:NAD+ oxidoreductase | NAD + (S)-3-Hydroxyacyl-CoA <=> H+ + NADH + 3-Oxoacyl-CoA | cytosol | 1.1.1.35 | NZ_CP036532_1_2273788_2271812 or NZ_CP036532_1_379299_381452 | -
rxn06777_c0: (S)-3-Hydroxytetradecanoyl-CoA:NAD+ oxidoreductase | H+ + NADH + 3-Oxotetradecanoyl-CoA => NAD + (S)-3-Hydroxytetradecanoyl-CoA | cytosol | 1.1.1.35 | NZ_CP036532_1_2273788_2271812 or NZ_CP036532_1_379299_381452 | -
rxn07680_c0: rxn07680 | NAD + 3-Hydroxy-OPC8-CoA <=> H+ + NADH + 3-Oxo-OPC8-CoA | cytosol | 1.1.1.35 | NZ_CP036532_1_2273788_2271812 or NZ_CP036532_1_379299_381452 | -
rxn07684_c0: rxn07684 | NAD + 3-Hydroxy-OPC6-CoA <=> H+ + NADH + 3-Oxo-OPC6-CoA | cytosol | 1.1.1.35 | NZ_CP036532_1_2273788_2271812 or NZ_CP036532_1_379299_381452 | -
rxn07688_c0: rxn07688 | NAD + 3-Hydroxy-OPC4-CoA <=> H+ + NADH + 3-Oxo-OPC4-CoA | cytosol | 1.1.1.35 | NZ_CP036532_1_2273788_2271812 or NZ_CP036532_1_379299_381452 | -
rxn07883_c0: 3-hydroxy-5-methylhex-4-enoyl-CoA:NAD+ oxidoreductase | NAD + 3-Hydroxy-5-methylhex-4-enoyl-CoA <=> H+ + NADH + 5-Methyl-3-oxo-4-hexenoyl-CoA | cytosol | 1.1.1.35 | NZ_CP036532_1_2273788_2271812 or NZ_CP036532_1_379299_381452 | -
rxn08700_c0: 3-hydroxyacyl-CoA dehydrogenase (3-oxooctadecanoyl-CoA) | NAD + (S)-3-Hydroxyoctadecanoyl-CoA => H+ + NADH + 3-Oxostearoyl-CoA | cytosol | 1.1.1.35 | NZ_CP036532_1_2273788_2271812 or NZ_CP036532_1_379299_381452 | -
rxn15510_c0: 3-Hydroxy-2-methylpropanoate:NAD+ oxidoreductase | NAD + (2R)-3-hydroxy-2-methylpropanoate <=> H+ + NADH + (2S)-2-methyl-3-oxopropanoate | cytosol | 1.1.1.35 | NZ_CP036532_1_2273788_2271812 or NZ_CP036532_1_379299_381452 or NZ_CP036532_1_904316_905152 | -